A KEGG organism pathway
Organism: Sporomusa ovata (Prokaryotes > Bacteria > other Bacillota > Sporomusa)
Projected from a reference pathway through KEGG orthologs, so not all of it need apply to this organism.
Only part of this genome's gene assignments is listed here.

[Reactions]
* 2,4-Diamino-6-nitrotoluene <=> 2,4-Diamino-6-hydroxylaminotoluene (R08034, EC 1.12.99.6, 1.2.7.4). Catalysed by anaerobic carbon-monoxide dehydrogenase catalytic subunit: SOV_14240, cooS2 (SOV_30560); hydrogenase large subunit: hoxG (SOV_15530), SOV_25070, SOV_45740; hydrogenase small subunit: hoxK (SOV_15520), SOV_25060, SOV_45750.

This pathway is Nitrotoluene degradation - Sporomusa ovata.
KEGG pathway sova00633
Class: Metabolism > Xenobiotics biodegradation and metabolism
